AMP biosynthesis via de novo pathway in Dethiosulfatibacter aminovorans DSM 17477

Class: Purine metabolism. Proteins placed by automatic annotation (unreviewed entries).

Sub-pathway: AMP from IMP
Step 1 of 2: adenylosuccinate synthase (EC 6.3.4.4). Genes: purA (SAMN02745751_00483, A0A1M6BV71)
  IMP + L-aspartate + GTP = N(6)-(1,2-dicarboxyethyl)-AMP + GDP + phosphate + 2 H(+) [RHEA:15753]
Step 2 of 2: adenylosuccinate lyase (EC 4.3.2.2). Genes: SAMN02745751_00858 (A0A1M6DC48)
  (2S)-2-[5-amino-1-(5-phospho-beta-D-ribosyl)imidazole-4-carboxamido]succinate = 5-amino-1-(5-phospho-beta-D-ribosyl)imidazole-4-carboxamide + fumarate [RHEA:23920]
  N(6)-(1,2-dicarboxyethyl)-AMP = fumarate + AMP [RHEA:16853]
